Organism: Tarenaya hassleriana
Source: MapMan bin assignment (PLAZA 5.0)

Genes assigned to this bin (1):
- THA.LOC104813519

MapMan bin: RNA processing > pre-mRNA splicing > U2-type-intron-specific major spliceosome > U4/U6 U5 small nuclear ribonucleoprotein particle (snRNP) > protein factor (snRNP27)
Identifier: 16.2.1.5.1
Parent bin: RNA processing > pre-mRNA splicing > U2-type-intron-specific major spliceosome > U4/U6 U5 small nuclear ribonucleoprotein particle (snRNP)
